Organism: Stachybotrys chlorohalonatus IBT 40285. Proteins placed by automatic annotation (unreviewed entries).

Sub-pathway: acetoacetyl-CoA from succinyl-CoA
Step 1 of 1: 3-oxoacid CoA-transferase (EC 2.8.3.5). Genes: S40285_02350 (A0A084QSH4)
  a 3-oxo acid + succinyl-CoA = a 3-oxoacyl-CoA + succinate [RHEA:24564]

Pathway: succinyl-CoA degradation (ketone metabolism) in Stachybotrys chlorohalonatus IBT 40285.
